(S)-allantoin degradation in Pseudomonas nicosulfuronedens

Class: Nitrogen metabolism. Proteins placed by automatic annotation (unreviewed entries).

Member: ureidoglycolate lyase (EC 4.3.2.3). Genes: allA (FAS41_10075, A0A5R9R7L6)
  (S)-ureidoglycolate = urea + glyoxylate [RHEA:11304]
